Organism: Dimorphilus gyrociliatus. Proteins placed by automatic annotation (unreviewed entries).

Member: glycogen(starch) synthase (EC 2.4.1.11). Genes: DGYR_LOCUS12762 (A0A7I8WB75)
  [(1->4)-alpha-D-glucosyl](n) + UDP-alpha-D-glucose = [(1->4)-alpha-D-glucosyl](n+1) + UDP + H(+) [RHEA:18549]
Member: UTP--glucose-1-phosphate uridylyltransferase (EC 2.7.7.9). Genes: DGYR_LOCUS10296 (A0A7I8W3P2)
  alpha-D-glucose 1-phosphate + UTP + H(+) = UDP-alpha-D-glucose + diphosphate [RHEA:19889]

Pathway: glycogen biosynthesis (glycan biosynthesis) in Dimorphilus gyrociliatus.
